Cocaine addiction - Cebus imitator (Panamanian white-faced capuchin)
KEGG pathway cimi05030
Organism: Cebus imitator (Panamanian white-faced capuchin) (Eukaryotes > Animals > Mammals > Primates)
Genes are placed on KEGG's reference pathway by orthology. The organism may not use every step.
Class: Human Diseases > Substance dependence

Drug addiction is a chronic, relapsing disorder in which compulsive drug-seeking and drug-taking behavior persists despite serious negative consequences.There is strong evidence that the dopaminergic system that projects from the ventral tegmental area (VTA) of the midbrain to the nucleus accumbens (NAc), and to other forebrain sites, is the major substrate of reward and reinforcement for both natural rewards and addictive drugs. Cocaine binds strongly to the dopamine-reuptake transporter, preventing the reuptake of dopamine into the nerve terminal. Because of this blocking effect, dopamine remains at high concentrations in the synapse and continues to affect adjacent neurons, producing the characteristic cocaine "high." Activated D1 receptor activates the PKA signaling pathway, and this pathway plays a critical role in mediating the behavioral responses to cocaine administration. Cocaine-induced neuroadaptations, including dopamine depletion, may underlie craving and hedonic dysregulation.

Interactions and regulation (reference wiring, genes placed by orthology):
L-Glutamate activates GRM2/GRM3.
GRM2/GRM3 activates GNAI3/GNAI1/GNAI2.
GNAI3/GNAI1/GNAI2 inhibits ADCY5.
ADCY5 activates 3',5'-Cyclic AMP.
3',5'-Cyclic AMP activates PRKACA group (PRKACA, PRKACB, PRKACG, 108284294 [PKA], 108309036 [PKA]).
Dopamine activates DRD1 and DRD2.
DRD2 activates GNAI3/GNAI1/GNAI2.
DRD1 activates GNAS/108285920 [GNAS]/108298696 [GNAS].
GNAS/108285920 [GNAS]/108298696 [GNAS] activates ADCY5.
Cocaine (USP) inhibits SLC6A3.
PRKACA group activates CREB1 group (CREB1, ATF2, ATF4, CREB3L2, CREB3L3, CREB3L4, CREB3L1, CREB3, CREB5, ATF6B, 108293817 [ATF4]).
CREB1 group induces expression of PDYN and BDNF.
GPSM1 inhibits GNAI3/GNAI1/GNAI2.
RGS9 inhibits GNAI3/GNAI1/GNAI2.
GRIN1 group (GRIN1, GRIN2A, GRIN2B, GRIN2C, GRIN2D, GRIN3A, GRIN3B) binds DLG4.
CDK5R1 binds CDK5.
CDK5 activates DLG4 and PPP1R1B by phosphorylation.
PPP1R1B inhibits PRKACA group.
The complex of JUN + FOSB induces expression of GRIA2, NFKB1/RELA and CDK5.

Genes:
MAOB (108285070): amine oxidase [flavin-containing] B isoform X1 [K00274; EC 1.4.3.4]
MAOA (108285071): amine oxidase [flavin-containing] A [K00274; EC 1.4.3.4]
TH (108288724): tyrosine 3-monooxygenase isoform X1 [K00501; EC 1.14.16.2]
DDC (108296297): aromatic-L-amino-acid decarboxylase [K01593; EC 4.1.1.28, 4.1.1.105]
CDK5 (108297695): cyclin-dependent-like kinase 5 [K02090; EC 2.7.11.22]
NFKB1 (108289254): nuclear factor NF-kappa-B p105 subunit isoform X1 [K02580]
DRD1 (108296136): dopamine receptor D1 [K04144]
DRD2 (108300518): dopamine receptor D2 [K04145]
PRKACA (108281936): cAMP-dependent protein kinase catalytic subunit alpha isoform X1 [K04345; EC 2.7.11.11]
PRKACB (108283458): cAMP-dependent protein kinase catalytic subunit beta isoform X1 [K04345; EC 2.7.11.11]
108284294: LOW QUALITY PROTEIN: cAMP-dependent protein kinase catalytic subunit gamma-like [K04345; EC 2.7.11.11]
108309036: LOW QUALITY PROTEIN: cAMP-dependent protein kinase catalytic subunit gamma-like [K04345; EC 2.7.11.11]
PRKACG (108314512): LOW QUALITY PROTEIN: cAMP-dependent protein kinase catalytic subunit gamma [K04345; EC 2.7.11.11]
BDNF (108311306): brain-derived neurotrophic factor isoform X1 [K04355]
108293817: cyclic AMP-dependent transcription factor ATF-4 [K04374]
ATF4 (108315292): cyclic AMP-dependent transcription factor ATF-4 [K04374]
JUN (108314896): transcription factor AP-1 [K04448]
ATF2 (108311016): cyclic AMP-dependent transcription factor ATF-2 isoform X1 [K04450]
GRM2 (108318213): metabotropic glutamate receptor 2 [K04605]
GRM3 (108300320): metabotropic glutamate receptor 3 [K04606]
GNAI3 (108283117): guanine nucleotide-binding protein G(i) subunit alpha [K04630]
GNAI1 (108300346): guanine nucleotide-binding protein G(i) subunit alpha-1 isoform X1 [K04630]
GNAI2 (108304747): guanine nucleotide-binding protein G(i) subunit alpha-2 [K04630]
GNAS (108285919): guanine nucleotide-binding protein G(s) subunit alpha isoform X5 [K04632]
108285920: neuroendocrine secretory protein 55 [K04632]
108298696: LOW QUALITY PROTEIN: guanine nucleotide-binding protein G(s) subunit alpha-like [K04632]
RELA (108310400): transcription factor p65 isoform X2 [K04735]
SLC6A3 (108294173): solute carrier family 6 (neurotransmitter transporter, dopamine) member 3 [K05036]
GRIA2 (108302423): glutamate receptor 2 isoform X3 [K05198]
GRIN1 (108287252): glutamate receptor ionotropic, NMDA 1 isoform X1 [K05208]
GRIN2A (108308002): glutamate receptor ionotropic, NMDA 2A isoform X1 [K05209]
GRIN2B (108304131): glutamate receptor ionotropic, NMDA 2B [K05210]
GRIN2C (108309377): glutamate receptor ionotropic, NMDA 2C isoform X3 [K05211]
GRIN2D (108283875): glutamate receptor ionotropic, NMDA 2D [K05212]
GRIN3A (108303843): glutamate receptor ionotropic, NMDA 3A [K05213]
GRIN3B (108293159): glutamate receptor ionotropic, NMDA 3B [K05214]
CREB1 (108316708): cyclic AMP-responsive element-binding protein 1 isoform X1 [K05870]
ADCY5 (108288965): adenylate cyclase type 5 isoform X1 [K08045; EC 4.6.1.1]
SLC18A2 (108289614): MFS transporter, DHA1 family, solute carrier family 18 (vesicular amine transporter), member A1/2 [K08155]
SLC18A1 (108312014): MFS transporter, DHA1 family, solute carrier family 18 (vesicular amine transporter), member A1/2 [K08155]
FOSB (108285349): protein FosB [K09029]
CREB5 (108303281): cyclic AMP-responsive element-binding protein 5 isoform X2 [K09047]
CREB3L2 (108286451): cyclic AMP-responsive element-binding protein 3-like protein 2 isoform X1 [K09048]
CREB3L3 (108288452): cyclic AMP-responsive element-binding protein 3-like protein 3 isoform X1 [K09048]
CREB3L4 (108292437): cyclic AMP-responsive element-binding protein 3-like protein 4 [K09048]
CREB3L1 (108304874): cyclic AMP-responsive element-binding protein 3-like protein 1 [K09048]
CREB3 (108314253): cyclic AMP-responsive element-binding protein 3 isoform X1 [K09048]
ATF6B (108299802): cyclic AMP-dependent transcription factor ATF-6 beta isoform X1 [K09049]
CDK5R1 (108313689): cyclin-dependent kinase 5 activator 1 [K11716]
DLG4 (108306600): discs large protein 4 [K11828]
RGS9 (108281656): regulator of G-protein signaling 9 [K13765]
PPP1R1B (108281626): protein phosphatase 1 regulatory subunit 1B isoform X1 [K15494]
GPSM1 (108287320): G-protein signaling modulator 1 [K15839]
PDYN (108294033): proenkephalin-B [K15840]
